Glutathione metabolism - Burkholderia glumae BGR1
KEGG pathway bgl00480
Organism: Burkholderia glumae BGR1 (Prokaryotes > Bacteria > Betaproteobacteria > Burkholderia)
Derived from the reference map by orthology, which does not show that the pathway is active here.
Class: Metabolism > Metabolism of other amino acids

Glutathione biosynthesis, glutamate => glutathione (module M00118, complete in this genome)
1) L-Glutamate => gamma-L-Glutamyl-L-cysteine. ATP + L-Glutamate + L-Cysteine <=> ADP + Orthophosphate + gamma-L-Glutamyl-L-cysteine (R00894, EC 6.3.2.2). Catalysed by glutamate---cysteine ligase: bglu_1g31860, bglu_1g34180, bglu_2g19720; glutamate---cysteine ligase / carboxylate-amine ligase: bglu_1g00440.
2) gamma-L-Glutamyl-L-cysteine => Glutathione. ATP + gamma-L-Glutamyl-L-cysteine + Glycine <=> ADP + Orthophosphate + Glutathione (R00497, EC 6.3.2.3). Catalysed by glutathione synthase: bglu_1g31850.

Further reactions
  5-Oxoproline => L-Glutamate. ATP + 5-Oxoproline + 2 H2O <=> ADP + Orthophosphate + L-Glutamate (R00251, EC 3.5.2.9). Catalysed by 5-oxoprolinase (ATP-hydrolysing) subunit A: bglu_1g33290, bglu_2g13060; 5-oxoprolinase (ATP-hydrolysing) subunit B: bglu_1g33270; 5-oxoprolinase (ATP-hydrolysing) subunit C: bglu_1g33280.
  NADPH + Glutathione disulfide => NADP+ + Glutathione. 2 Glutathione + NADP+ <=> Glutathione disulfide + NADPH + H+ (R00115, EC 1.8.1.7). Catalysed by glutathione reductase (NADPH): bglu_1g33000.
  Glutathione => Glutathione disulfide. Hydrogen peroxide + 2 Glutathione <=> Glutathione disulfide + 2 H2O (R00274, EC 1.11.1.9). Catalysed by glutathione peroxidase: bglu_1g12550.
  Glutathione => Cys-Gly + L-Glutamate. Glutathione + H2O <=> Cys-Gly + L-Glutamate (R00494, EC 3.4.19.13). Catalysed by gamma-glutamyltranspeptidase / glutathione hydrolase: bglu_1g30370, bglu_2g04950.
  Cys-Gly => Glycine + L-Cysteine. Cys-Gly + H2O <=> L-Cysteine + Glycine (R00899, EC 3.4.11.1, 3.4.11.2). Catalysed by leucyl aminopeptidase: bglu_1g28300; aminopeptidase N: bglu_1g08440, bglu_1g18000.
  Glutathione + L-Amino acid => (5-L-Glutamyl)-L-amino acid + Cys-Gly. Glutathione + L-Amino acid <=> Cys-Gly + (5-L-Glutamyl)-L-amino acid (R01262, EC 2.3.2.2). Catalysed by gamma-glutamyltranspeptidase / glutathione hydrolase: bglu_1g30370, bglu_2g04950.
  RX + Glutathione => R-S-Glutathione. RX + Glutathione <=> Halide + R-S-Glutathione (R03522, EC 2.5.1.18). Catalysed by glutathione S-transferase: bglu_1g21330, bglu_1g25690, bglu_1g33220, bglu_2g02940, bglu_2g16350, bglu_2g19800.
  R-S-Glutathione => R-S-Cysteinylglycine + L-Glutamate. R-S-Glutathione + H2O <=> R-S-Cysteinylglycine + L-Glutamate (R03916, EC 2.3.2.2). Catalysed by gamma-glutamyltranspeptidase / glutathione hydrolase: bglu_1g30370, bglu_2g04950.
  R-S-Cysteinylglycine => S-Substituted L-cysteine + Glycine. R-S-Cysteinylglycine + H2O <=> S-Substituted L-cysteine + Glycine (R04951, EC 3.4.11.1, 3.4.11.2). Catalysed by leucyl aminopeptidase: bglu_1g28300; aminopeptidase N: bglu_1g08440, bglu_1g18000.
  Glutathione <=> Cys-Gly + 5-Oxoproline (R11861, EC 4.3.2.7). Catalysed by glutathione-specific gamma-glutamylcyclotransferase: bglu_1g30490.
  Glutathione => Glutathione disulfide. 2 Glutathione + ROOH <=> Glutathione disulfide + H2O + ROH (R12578, EC 1.11.1.27). Catalysed by glutaredoxin/glutathione-dependent peroxiredoxin: bglu_1g04680.
  NADP+ => NADPH. Isocitrate + NADP+ <=> 2-Oxoglutarate + CO2 + NADPH + H+ (R00267, EC 1.1.1.42). Catalysed by isocitrate dehydrogenase: bglu_1g28910, bglu_1g28920.
  NADP+ => NADPH. 6-Phospho-D-gluconate + NADP+ <=> D-Ribulose 5-phosphate + CO2 + NADPH + H+ (R01528, EC 1.1.1.44). Catalysed by 6-phosphogluconate dehydrogenase: bglu_2g07680.
  NADP+ => NADPH. beta-D-Glucose 6-phosphate + NADP+ <=> D-Glucono-1,5-lactone 6-phosphate + NADPH + H+ (R02736, EC 1.1.1.363, 1.1.1.49). Catalysed by glucose-6-phosphate 1-dehydrogenase: bglu_1g08060, bglu_1g13030, bglu_2g11990.
  Putrescine => Spermidine. S-Adenosylmethioninamine + Putrescine <=> 5'-Methylthioadenosine + Spermidine (R01920, EC 2.5.1.16). Catalysed by spermidine synthase: bglu_1g05340, bglu_1g17640.
  Cadaverine => Aminopropylcadaverine. S-Adenosylmethioninamine + Cadaverine <=> 5'-Methylthioadenosine + Aminopropylcadaverine (R08359, EC 2.5.1.16). Catalysed by spermidine synthase: bglu_1g05340, bglu_1g17640.

Modules complete in this genome
  Glutathione biosynthesis, glutamate => glutathione (M00118)
